NAD(+) biosynthesis in Caldisalinibacter kiritimatiensis

Class: Cofactor biosynthesis. Proteins placed by automatic annotation (unreviewed entries).

Sub-pathway: iminoaspartate from L-aspartate (oxidase route)
Step 1 of 1: L-aspartate oxidase (EC 1.4.3.16). Genes: L21TH_1740 (R1AST1)
  L-aspartate + O2 = iminosuccinate + H2O2 [RHEA:25876]

Sub-pathway: nicotinate D-ribonucleotide from nicotinate
Step 1 of 1: nicotinate phosphoribosyltransferase (EC 6.3.4.21); nicotinate-nucleotide diphosphorylase (carboxylating) (EC 2.4.2.19). Genes: L21TH_2154 (R1CC18)
  5-phospho-alpha-D-ribose 1-diphosphate + nicotinate + ATP + H2O = nicotinate beta-D-ribonucleotide + ADP + phosphate + diphosphate [RHEA:36163]
  nicotinate beta-D-ribonucleotide + CO2 + diphosphate = quinolinate + 5-phospho-alpha-D-ribose 1-diphosphate + 2 H(+) [RHEA:12733]

Sub-pathway: quinolinate from iminoaspartate
Step 1 of 1: quinolinate synthase (EC 2.5.1.72). Genes: nadA (L21TH_1741, R1CU56)
  iminosuccinate + dihydroxyacetone phosphate = quinolinate + phosphate + 2 H2O + H(+) [RHEA:25888]

Sub-pathway: nicotinate D-ribonucleotide from quinolinate
Step 1 of 1: nicotinate-nucleotide diphosphorylase (carboxylating) (EC 2.4.2.19). Genes: L21TH_1739 (R1AU60)
  nicotinate beta-D-ribonucleotide + CO2 + diphosphate = quinolinate + 5-phospho-alpha-D-ribose 1-diphosphate + 2 H(+) [RHEA:12733]

Sub-pathway: deamido-NAD(+) from nicotinate D-ribonucleotide
Step 1 of 1: nicotinate-nucleotide adenylyltransferase (EC 2.7.7.18). Genes: nadD (L21TH_2112, R1ARN3)
  nicotinate beta-D-ribonucleotide + ATP + H(+) = deamido-NAD(+) + diphosphate [RHEA:22860]

Sub-pathway: NAD(+) from deamido-NAD(+) (ammonia route)
Step 1 of 1: NAD(+) synthase (EC 6.3.1.5). Genes: nadE (L21TH_1294, R1AU53)
  deamido-NAD(+) + NH4(+) + ATP = AMP + diphosphate + NAD(+) + H(+) [RHEA:21188]
